Regulon: Manes.05G189600 targets
Species: Manihot esculenta
Database: PlantRegMap
Method: promoter motif matches that lie in conserved elements or pass the FunTFBS conservation filter

Targets with a functional binding site (FunTFBS) (54):
Manes.01G163700, Manes.01G170200, Manes.01G235300, Manes.02G039400, Manes.02G056500, Manes.02G149900, Manes.02G155100, Manes.02G161300, Manes.03G062000, Manes.03G086700, Manes.03G121600, Manes.03G160600, Manes.03G206000, Manes.04G124600, Manes.05G047000, Manes.05G097000, Manes.05G108900, Manes.06G017200, Manes.06G116700, Manes.06G168000, Manes.07G116000, Manes.08G031200, Manes.08G037800, Manes.08G051800, Manes.08G078600,
Manes.08G091400, Manes.08G148200, Manes.09G060000, Manes.09G140800, Manes.10G031400, Manes.10G094400, Manes.10G118200, Manes.11G082600, Manes.11G131400, Manes.11G133700, Manes.12G009700, Manes.12G083000, Manes.12G110600, Manes.13G113000, Manes.13G144200, Manes.13G151600, Manes.13G151700, Manes.15G026500, Manes.15G036800, Manes.15G044100, Manes.15G075400, Manes.15G110300, Manes.15G117300, Manes.16G044100, Manes.16G096000,
Manes.16G134800, Manes.17G065100, Manes.S023700, Manes.S075400

Targets with a motif in a conserved element (196):
Manes.01G017000, Manes.01G021900, Manes.01G036100, Manes.01G066300, Manes.01G070900, Manes.01G074700, Manes.01G097200, Manes.01G097800, Manes.01G127500, Manes.01G135400, Manes.01G153900, Manes.01G189900, Manes.01G197300, Manes.01G234600, Manes.01G234700, Manes.01G235400, Manes.01G262200, Manes.02G006000, Manes.02G008900, Manes.02G020500, Manes.02G027800, Manes.02G028100, Manes.02G053500, Manes.02G077200, Manes.02G082500,
Manes.02G095900, Manes.02G103800, Manes.02G112900, Manes.02G120200, Manes.02G120800, Manes.02G121300, Manes.02G124400, Manes.02G129900, Manes.02G131500, Manes.02G136200, Manes.02G154400, Manes.02G166800, Manes.02G171300, Manes.02G178700, Manes.02G203600, Manes.03G043500, Manes.03G059300, Manes.03G084600, Manes.03G135900, Manes.03G156200, Manes.03G156300, Manes.03G167400, Manes.03G183300, Manes.03G188600, Manes.04G028200,
Manes.04G061800, Manes.04G063200, Manes.04G137900, Manes.04G161700, Manes.05G000900, Manes.05G011400, Manes.05G012000, Manes.05G015700, Manes.05G039100, Manes.05G040100, Manes.05G061100, Manes.05G086000, Manes.05G107000, Manes.05G108700, Manes.05G133500, Manes.05G137000, Manes.05G146400, Manes.05G176300, Manes.05G176800, Manes.05G180800, Manes.05G187100, Manes.06G007900, Manes.06G008200, Manes.06G032700, Manes.06G047500,
Manes.06G056500, Manes.06G056600, Manes.06G060900, Manes.06G066300, Manes.06G078900, Manes.06G082200, Manes.06G091000, Manes.06G091400, Manes.06G146900, Manes.06G158800, Manes.06G159200, Manes.06G159300, Manes.06G167600, Manes.07G052400, Manes.07G073000, Manes.07G127200, Manes.08G043100, Manes.08G061900, Manes.08G062000, Manes.08G077900, Manes.08G091700, Manes.08G095800, Manes.08G106900, Manes.08G108200, Manes.08G136300,
Manes.09G021900, Manes.09G035600, Manes.09G038800, Manes.09G080600, Manes.09G086600, Manes.09G135400, Manes.09G141200, Manes.09G145400, Manes.09G149800, Manes.09G170000, Manes.09G170100, Manes.09G170200, Manes.09G170900, Manes.09G171400, Manes.09G182000, Manes.10G005900, Manes.10G016100, Manes.10G027800, Manes.10G030800, Manes.10G032000, Manes.10G040500, Manes.10G060800, Manes.10G080200, Manes.10G093200, Manes.10G107300,
Manes.10G131300, Manes.10G151400, Manes.11G015300, Manes.11G038200, Manes.11G051300, Manes.11G062900, Manes.11G064200, Manes.11G087700, Manes.11G093000, Manes.12G011500, Manes.12G043400, Manes.12G066300, Manes.12G082400, Manes.12G103400, Manes.12G105200, Manes.12G109300, Manes.12G110200, Manes.12G119800, Manes.12G129100, Manes.12G143700, Manes.13G009600, Manes.13G040500, Manes.13G068900, Manes.13G072100, Manes.13G074500,
Manes.13G097600, Manes.13G116000, Manes.13G126300, Manes.13G137900, Manes.14G002100, Manes.14G013600, Manes.14G030500, Manes.14G053000, Manes.14G089300, Manes.14G101400, Manes.14G104600, Manes.14G118100, Manes.14G133400, Manes.15G027400, Manes.15G037700, Manes.15G077400, Manes.15G118600, Manes.15G132800, Manes.15G133000, Manes.15G139600, Manes.15G144100, Manes.15G158400, Manes.15G162700, Manes.15G169600, Manes.15G186300,
Manes.16G007000, Manes.16G049800, Manes.16G072800, Manes.16G115300, Manes.16G120900, Manes.16G125200, Manes.16G125300, Manes.17G042800, Manes.17G048200, Manes.17G082100, Manes.18G004700, Manes.18G026900, Manes.18G045200, Manes.18G070000, Manes.18G081100, Manes.18G091300, Manes.18G099800, Manes.S012600, Manes.S042400, Manes.S056000, Manes.S089300
